Pyridoxal 5'-phosphate salvage in Legionella nautarum

Class: Cofactor metabolism. Proteins placed by automatic annotation (unreviewed entries).

Sub-pathway: pyridoxal 5'-phosphate from pyridoxine 5'-phosphate
Step 1 of 1: pyridoxal 5'-phosphate synthase (EC 1.4.3.5). Genes: pdxH (Lnau_2804, A0A0W0WLE9)
  pyridoxine 5'-phosphate + O2 = pyridoxal 5'-phosphate + H2O2 [RHEA:15149]
  pyridoxamine 5'-phosphate + O2 + H2O = pyridoxal 5'-phosphate + H2O2 + NH4(+) [RHEA:15817]
